# Peroxisome - Phytophthora sojae
KEGG pathway psoj04146
Organism: Phytophthora sojae (Eukaryotes > Protists > Stramenopiles > Oomycetes)
Genes are placed on KEGG's reference pathway by orthology. The organism may not use every step.
Class: Cellular Processes > Transport and catabolism

## Genes
  PHYSODRAFT_354100: hypothetical protein [K00031; EC 1.1.1.42]
  PHYSODRAFT_507404: hypothetical protein [K00031; EC 1.1.1.42]
  PHYSODRAFT_295142: hypothetical protein [K00106; EC 1.17.1.4, 1.17.3.2]
  PHYSODRAFT_298206: hypothetical protein [K00232; EC 1.3.3.6]
  PHYSODRAFT_312798: hypothetical protein [K00232; EC 1.3.3.6]
  PHYSODRAFT_327876: hypothetical protein [K00232; EC 1.3.3.6]
  PHYSODRAFT_354226: hypothetical protein [K00232; EC 1.3.3.6]
  PHYSODRAFT_359811: hypothetical protein [K00232; EC 1.3.3.6]
  PHYSODRAFT_483606: hypothetical protein [K00232; EC 1.3.3.6]
  PHYSODRAFT_488354: hypothetical protein [K00232; EC 1.3.3.6]
  PHYSODRAFT_556433: hypothetical protein [K00232; EC 1.3.3.6]
  PHYSODRAFT_556434: hypothetical protein [K00232; EC 1.3.3.6]
  PHYSODRAFT_319218: hypothetical protein [K00273; EC 1.4.3.3]
  PHYSODRAFT_528544: hypothetical protein [K00273; EC 1.4.3.3]
  PHYSODRAFT_539541: hypothetical protein [K00306; EC 1.5.3.1, 1.5.3.7]
  PHYSODRAFT_539550: hypothetical protein [K00306; EC 1.5.3.1, 1.5.3.7]
  PHYSODRAFT_561797: hypothetical protein [K00477; EC 1.14.11.18]
  PHYSODRAFT_346250: hypothetical protein [K00624; EC 2.3.1.7]
  PHYSODRAFT_470072: hypothetical protein [K00624; EC 2.3.1.7]
  PHYSODRAFT_557588: hypothetical protein [K00624; EC 2.3.1.7]
  PHYSODRAFT_565202: hypothetical protein [K00803; EC 2.5.1.26]
  PHYSODRAFT_315324: hypothetical protein [K00830; EC 2.6.1.44, 2.6.1.45, 2.6.1.51]
  PHYSODRAFT_494061: putative malonyl-CoA decarboxylase [K01578; EC 4.1.1.9]
  PHYSODRAFT_498184: hypothetical protein [K01578; EC 4.1.1.9]
  PHYSODRAFT_315765: hypothetical protein [K01640; EC 4.1.3.4]
  PHYSODRAFT_256359: hypothetical protein [K01897; EC 6.2.1.3]
  PHYSODRAFT_314611: hypothetical protein [K01897; EC 6.2.1.3]
  PHYSODRAFT_318491: hypothetical protein [K01897; EC 6.2.1.3]
  PHYSODRAFT_338780: hypothetical protein [K01897; EC 6.2.1.3]
  PHYSODRAFT_350011: hypothetical protein [K01897; EC 6.2.1.3]
  PHYSODRAFT_522340: hypothetical protein [K01897; EC 6.2.1.3]
  PHYSODRAFT_539827: hypothetical protein [K01897; EC 6.2.1.3]
  PHYSODRAFT_261266: hypothetical protein [K03781; EC 1.11.1.6]
  PHYSODRAFT_342953: hypothetical protein [K03781; EC 1.11.1.6]
  PHYSODRAFT_342954: hypothetical protein [K03781; EC 1.11.1.6]
  PHYSODRAFT_504391: hypothetical protein [K03781; EC 1.11.1.6]
  PHYSODRAFT_559240: hypothetical protein [K03781; EC 1.11.1.6]
  PHYSODRAFT_285170: hypothetical protein [K04564; EC 1.15.1.1]
  PHYSODRAFT_539206: superoxide disumtase [K04564; EC 1.15.1.1]
  PHYSODRAFT_354651: hypothetical protein [K04565; EC 1.15.1.1]
  PHYSODRAFT_358096: superoxide dismutase [K04565; EC 1.15.1.1]
  PHYSODRAFT_333467: hypothetical protein [K05677; EC 7.6.2.4]
  PHYSODRAFT_561133: long chain acyl-CoA transporter ABC transporter [K05677; EC 7.6.2.4]
  PHYSODRAFT_559750: hypothetical protein [K05940; EC 2.3.1.137]
  PHYSODRAFT_340572: hypothetical protein [K07513; EC 2.3.1.16]
  PHYSODRAFT_264095: hypothetical protein [K07753; EC 1.3.1.38]
  PHYSODRAFT_468895: hypothetical protein [K07753; EC 1.3.1.38]
  PHYSODRAFT_314147: hypothetical protein [K08726; EC 3.3.2.10, 3.1.3.76]
  PHYSODRAFT_318677: hypothetical protein [K08726; EC 3.3.2.10, 3.1.3.76]
  PHYSODRAFT_525117: hypothetical protein [K08726; EC 3.3.2.10, 3.1.3.76]
  PHYSODRAFT_558062: hypothetical protein [K08726; EC 3.3.2.10, 3.1.3.76]
  PHYSODRAFT_564652: hypothetical protein [K08726; EC 3.3.2.10, 3.1.3.76]
  PHYSODRAFT_348294: hypothetical protein [K11517; EC 1.1.3.15]
  PHYSODRAFT_528753: hypothetical protein [K11517; EC 1.1.3.15]
  PHYSODRAFT_286541: hypothetical protein [K13237; EC 1.3.1.124]
  PHYSODRAFT_361865: hypothetical protein [K13239; EC 5.3.3.8]
  PHYSODRAFT_334375: hypothetical protein [K13336]
  PHYSODRAFT_310116: hypothetical protein [K13337]
  PHYSODRAFT_318546: hypothetical protein [K13344]
  PHYSODRAFT_288411: hypothetical protein [K13346; EC 2.3.2.27]
  PHYSODRAFT_348878: hypothetical protein [K13354]
